A KEGG organism pathway
Organism: Aeromonas caviae (Prokaryotes > Bacteria > other Gammaproteobacteria > Aeromonas)
Derived from the reference map by orthology, which does not show that the pathway is active here.
Only part of this genome's gene assignments is listed here.

Reactions
D-Glucose 1-phosphate => dTDP-glucose. dTTP + D-Glucose 1-phosphate <=> Diphosphate + dTDP-glucose (R02328, EC 2.7.7.24). Catalysed by glucose-1-phosphate thymidylyltransferase: rfbA (VI35_13805).
dTDP-glucose => dTDP-4-oxo-6-deoxy-D-glucose. dTDP-glucose <=> dTDP-4-oxo-6-deoxy-D-glucose + H2O (R06513, EC 4.2.1.46). Catalysed by dTDP-glucose 4,6-dehydratase: rfbB (VI35_13895).

Name of this pathway: Acarbose and validamycin biosynthesis - Aeromonas caviae
KEGG pathway acav00525
Class: Metabolism > Biosynthesis of other secondary metabolites
